Organism: Brachypodium distachyon
Source: MapMan bin assignment (PLAZA 5.0)

Genes assigned to this bin (1):
- LOC100830341 (thylakoid membrane protein slr0575)

MapMan bin: Photosynthesis > photophosphorylation > photosystem II > photosynthetic acclimation > acclimation factor activities > acclimation factor (APE)
Identifier: 1.1.1.5.5.2
Parent bin: Photosynthesis > photophosphorylation > photosystem II > photosynthetic acclimation > acclimation factor activities
